L-tryptophan biosynthesis in Ectopseudomonas toyotomiensis

Class: Amino-acid biosynthesis. Proteins placed by automatic annotation (unreviewed entries).

Sub-pathway: L-tryptophan from chorismate
Step 1 of 5: anthranilate synthase (EC 4.1.3.27). Genes: trpE (SAMN05216177_10921, A0A1I5WM27)
  chorismate + L-glutamine = anthranilate + pyruvate + L-glutamate + H(+) [RHEA:21732]
Step 2 of 5: anthranilate phosphoribosyltransferase (EC 2.4.2.18). Genes: trpD (SAMN05216177_10919, A0A1I5WMS9)
  N-(5-phospho-beta-D-ribosyl)anthranilate + diphosphate = 5-phospho-alpha-D-ribose 1-diphosphate + anthranilate [RHEA:11768]
Step 3 of 5: phosphoribosylanthranilate isomerase (EC 5.3.1.24). Genes: trpF (SAMN05216177_103453, A0A1I5RFA5)
  N-(5-phospho-beta-D-ribosyl)anthranilate = 1-(2-carboxyphenylamino)-1-deoxy-D-ribulose 5-phosphate [RHEA:21540]
Step 4 of 5: indole-3-glycerol-phosphate synthase (EC 4.1.1.48). Genes: trpC (SAMN05216177_10918, A0A1I5WMQ9)
  1-(2-carboxyphenylamino)-1-deoxy-D-ribulose 5-phosphate + H(+) = (1S,2R)-1-C-(indol-3-yl)glycerol 3-phosphate + CO2 + H2O [RHEA:23476]
Step 5 of 5: tryptophan synthase (EC 4.2.1.20). Genes: trpB (SAMN05216177_105210, A0A1I5TI66), trpA (SAMN05216177_105211, A0A1I5TI86)
  (1S,2R)-1-C-(indol-3-yl)glycerol 3-phosphate + L-serine = D-glyceraldehyde 3-phosphate + L-tryptophan + H2O [RHEA:10532]
